Mitotic Prophase

Organism: Mus musculus
Source: Reactome R-MMU-68875

Inferred computationally, by protein orthology, from the curated human pathway; names of forms and residue numbers follow that pathway's proteins.

Parent pathway: M Phase
Child pathways:
- MASTL Facilitates Mitotic Progression
- Condensation of Prophase Chromosomes
- Nuclear Envelope Breakdown
- Golgi Cisternae Pericentriolar Stack Reorganization

Steps:

Step 1. CCNB1:p-T160-CDK1 phosphorylates NUMA1
Equation: 2 ATP + NUMA1 homodimer => 2 ADP + p-T2055-NUMA1 homodimer
Location: nucleoplasm
Catalyst: CCNB1:p-T161-CDK1, cyclin-dependent protein serine/threonine kinase activity (EC 2.7.11.22)
Where:
  NUMA1 homodimer = complex of 2 NUMA1
  p-T2055-NUMA1 homodimer = complex of 2 phospho-Numa1
  phospho-Numa1: with O-phospho-L-threonine at 2055
  CCNB1:p-T161-CDK1 = complex of CCNB1, p-T161-CDK1 (Cdk1)
  p-T161-CDK1 (Cdk1): with O-phospho-L-threonine at 161
Evidence (PubMed): 23921553, 7593190, 8838651, 7769006, 9202389
Follows, from another pathway: Dephosphorylation of nuclear Cyclin B1:phospho-Cdc2 (Thr 14, Tyr15) complexes by Cdc25 phosphatases (in Cyclin A/B1/B2 associated events during G2/M transition)
Leads on, in another pathway, to: Translocation of NuMA to the centrosomes (in Recruitment of NuMA to mitotic centrosomes)

Genes (sub-pathways included) (105): Aaas, Arpp19, Banf1, Blzf1, Ccnb1, Ccnb2, Cdk1, Cnep1r1, Ctdnep1, Emd, Golga2, Gorasp1, Gorasp2, H2ab1, H2ab2, H2ab3, H2ac1, H2ac10, H2ac11, H2ac12, H2ac13, H2ac15, H2ac20, H2ac22, H2ac23, H2ac4, H2ac6, H2ac7, H2ac8, H2aj, H2ax, H2az2, H2bc1, H2bc12, H2bc18, H2bc21, H2bc22, H2bc26, H2bc27, H2bc3, H2bc4, H2bc7, H2bc9, H3-3a, H3c1, H3c2, H3f4, H4c1, Hist1h2ap, Hist2h2aa1, Lmna, Lmnb1, Lpin1, Lpin2, Lpin3, Mapk1, Mapk3, Mastl, Mcph1, Ncapd3, Ncapg2, Ncaph2, Ndc1, Nek9, Numa1, Nup107, Nup133, Nup153, Nup155, Nup160, Nup188, Nup205, Nup210, Nup214, Nup35, Nup37, Nup42, Nup43, Nup50, Nup54, Nup58, Nup62, Nup85, Nup88, Nup93, Nup98, Plk1, Pom121, Prkca, Prkcb, Rab1a, Rab1b, Rab2a, Rae1, Ranbp2, Rb1, Rbm39, Sec13, Seh1l, Set, Smc2, Smc4, Tpr, Vrk1, Vrk2